NAD(+) biosynthesis in Rubripirellula reticaptiva

Class: Cofactor biosynthesis. Proteins placed by automatic annotation (unreviewed entries).

Sub-pathway: iminoaspartate from L-aspartate (oxidase route)
Step 1 of 1: L-aspartate oxidase (EC 1.4.3.16). Genes: nadB (Poly59_14250, A0A5C6F5K2)
  L-aspartate + O2 = iminosuccinate + H2O2 [RHEA:25876]

Sub-pathway: quinolinate from iminoaspartate
Step 1 of 1: quinolinate synthase (EC 2.5.1.72). Genes: nadA (Poly59_50380, A0A5C6EGR5)
  iminosuccinate + dihydroxyacetone phosphate = quinolinate + phosphate + 2 H2O + H(+) [RHEA:25888]

Sub-pathway: nicotinate D-ribonucleotide from quinolinate
Step 1 of 1: nicotinate-nucleotide diphosphorylase (carboxylating) (EC 2.4.2.19). Genes: nadC (Poly59_24670, A0A5C6F2Y1)
  nicotinate beta-D-ribonucleotide + CO2 + diphosphate = quinolinate + 5-phospho-alpha-D-ribose 1-diphosphate + 2 H(+) [RHEA:12733]

Sub-pathway: deamido-NAD(+) from nicotinate D-ribonucleotide
Step 1 of 1: nicotinate-nucleotide adenylyltransferase (EC 2.7.7.18). Genes: nadD (Poly59_01370, A0A5C6F9J6)
  nicotinate beta-D-ribonucleotide + ATP + H(+) = deamido-NAD(+) + diphosphate [RHEA:22860]

Sub-pathway: NAD(+) from deamido-NAD(+) (L-Gln route)
Step 1 of 1: NAD(+) synthase (glutamine-hydrolyzing) (EC 6.3.5.1). Genes: nadE (Poly59_45860, A0A5C6EH30)
  deamido-NAD(+) + L-glutamine + ATP + H2O = L-glutamate + AMP + diphosphate + NAD(+) + H(+) [RHEA:24384]
